MapMan bin: Amino acid metabolism > degradation > methionine
Species: Capsicum annuum
Database: MapMan bin assignment (PLAZA 5.0)
Identifier: 4.2.9
Parent bin: Amino acid metabolism > degradation
Child terms with annotated genes: Amino acid metabolism > degradation > methionine > methionine gamma-lyase (2)

Amino acid metabolism > degradation > methionine > methionine gamma-lyase (2):
CAN.G567.88, CAN.G792.25
